# Protein biosynthesis > aminoacyl-tRNA synthetase activities > glutamyl-tRNA-dependent amidotransferase complex > component GatC

Organism: Trifolium pratense
Source: MapMan bin assignment (PLAZA 5.0)

Genes assigned to this bin (2):
- TPR.G11934
- TPR.G1790

Identifier: 17.2.8.3
Parent bin: Protein biosynthesis > aminoacyl-tRNA synthetase activities > glutamyl-tRNA-dependent amidotransferase complex
